Organism: Rattus norvegicus (translated from human by orthology)

Regulation collected from pathway and interaction resources:
- A6J4J4 acts on [this gene product] [SPIKE; PMID 17525332]
- Atr acts on [this gene product] [SPIKE; PMID 17478428]
- Signalling regulators without a cited paper, each inhibits [this gene product]: Ywhaq [Wang]
- Thap1 (THAP domain-containing protein 1) induces transcription of [this gene product] [ExTRI, NTNU.Curated; PMID 23975424]
- Binding partners, no direction known: A0A8I6A9Y1 [HINT, IntAct, Lit-BM-17; PMID 35271311, 22365833, 26641092]; Trim55 [DOMINO, SPIKE; PMID 18157088]; Trim63 [Lit-BM-17, SPIKE; PMID 18157088]

Target: Ccar1
Identifier: D4A2P1